One subsystem of AGORA2 Sphingosinicella microcystinivorans B9, a genome-scale metabolic model of Sphingosinicella microcystinivorans B9, version 2.01: 4 reactions and 14 genes.

- 4-Aminobutanal + H2O + NAD+ -> 4-Aminobutanoate + 2 H+ + NADH in the cytosol. Aminobutyraldehyde Dehydrogenase (EC 1.2.1.-, 1.2.1.19, 1.2.1.3), encoded by (Sphingosinicella_microcystinivorans_B9__.RAST.CDS.3312 or Sphingosinicella_microcystinivorans_B9__.RAST.CDS.92 or Sphingosinicella_microcystinivorans_B9__.RAST.CDS.2961 or Sphingosinicella_microcystinivorans_B9__.RAST.CDS.2024 or Sphingosinicella_microcystinivorans_B9__.RAST.CDS.3297 or Sphingosinicella_microcystinivorans_B9__.RAST.CDS.1656 or Sphingosinicella_microcystinivorans_B9__.RAST.CDS.3385 or Sphingosinicella_microcystinivorans_B9__.RAST.CDS.1158 or Sphingosinicella_microcystinivorans_B9__.RAST.CDS.960 or Sphingosinicella_microcystinivorans_B9__.RAST.CDS.1778 or Sphingosinicella_microcystinivorans_B9__.RAST.CDS.1670) or Sphingosinicella_microcystinivorans_B9__.RAST.CDS.3032. Rhea 19108; KEGG R02549; MetaNetX MNXR95191.
- 4-Aminobutanal + H2O + NADP+ <-> 4-Aminobutanoate + 2 H+ + NADPH in the cytosol. 4-Aminobutyraldehyde:nad[c]+ oxidoreductase (EC 1.2.1.3), encoded by Sphingosinicella_microcystinivorans_B9__.RAST.CDS.1158 or Sphingosinicella_microcystinivorans_B9__.RAST.CDS.960 or Sphingosinicella_microcystinivorans_B9__.RAST.CDS.1778 or Sphingosinicella_microcystinivorans_B9__.RAST.CDS.1670 or Sphingosinicella_microcystinivorans_B9__.RAST.CDS.3312 or Sphingosinicella_microcystinivorans_B9__.RAST.CDS.92 or Sphingosinicella_microcystinivorans_B9__.RAST.CDS.2961 or Sphingosinicella_microcystinivorans_B9__.RAST.CDS.2024 or Sphingosinicella_microcystinivorans_B9__.RAST.CDS.3297 or Sphingosinicella_microcystinivorans_B9__.RAST.CDS.3385 or Sphingosinicella_microcystinivorans_B9__.RAST.CDS.1656. MetaNetX MNXR14923.
- beta-Aminopropion aldehyde + H2O + NAD+ -> beta-alanine + 2 H+ + NADH in the cytosol. Beta-Aminopropion Aldehyde:NAD+ Oxidoreductase, encoded by Sphingosinicella_microcystinivorans_B9__.RAST.CDS.1670 or Sphingosinicella_microcystinivorans_B9__.RAST.CDS.1778 or Sphingosinicella_microcystinivorans_B9__.RAST.CDS.960 or Sphingosinicella_microcystinivorans_B9__.RAST.CDS.1158 or Sphingosinicella_microcystinivorans_B9__.RAST.CDS.1656 or Sphingosinicella_microcystinivorans_B9__.RAST.CDS.3385 or Sphingosinicella_microcystinivorans_B9__.RAST.CDS.3297 or Sphingosinicella_microcystinivorans_B9__.RAST.CDS.2024 or Sphingosinicella_microcystinivorans_B9__.RAST.CDS.2961 or Sphingosinicella_microcystinivorans_B9__.RAST.CDS.92 or Sphingosinicella_microcystinivorans_B9__.RAST.CDS.3312. MetaNetX MNXR95891.
- beta-alanine + Pyruvate <-> L-alanine + 3-oxopropanoate in the cytosol. B-alanine-pyruvate aminotransferase (EC 2.6.1.18), encoded by Sphingosinicella_microcystinivorans_B9__.RAST.CDS.2188 or Sphingosinicella_microcystinivorans_B9__.RAST.CDS.3034. MetaNetX MNXR738.

Subsystem: Beta-alanine metabolism